# Cytoskeleton organisation > microtubular network > Kinesin microtubule-based motor protein activities > motor protein (Kinesin-1)

Organism: Schrenkiella parvula
Source: MapMan bin assignment (PLAZA 5.0)

Genes assigned to this bin (1):
- Sp1g24030

Identifier: 20.1.3.1
Parent bin: Cytoskeleton organisation > microtubular network > Kinesin microtubule-based motor protein activities
